Pathway: Protein processing in endoplasmic reticulum - Ruminococcaceae bacterium CPB6
KEGG pathway rbp04141
Organism: Ruminococcaceae bacterium CPB6 (Prokaryotes > Bacteria > Clostridia > unclassified Oscillospiraceae)
Projected from a reference pathway through KEGG orthologs, so not all of it need apply to this organism.
Class: Genetic Information Processing > Folding, sorting and degradation

## Genes
  B6259_06945: molecular chaperone HtpG [K04079]
  B6259_06875: hypothetical protein [K13993]
